Starch biosynthesis

Organism: Triticum timopheevii subsp. timopheevii
Source: Plant Reactome R-TTI-1119477; GO: starch biosynthetic process (GO:0019252)

Inferred computationally, by protein orthology, from the curated rice pathway; names of forms and residue numbers follow that pathway's proteins.

Parent pathway: Carbohydrate metabolism; Regulatory network of nutrient accumulation; Root gravitropism

Steps, following the curated links (steps without a link are placed after those that make their inputs):

Reaction 1: Glucose-6-phosphate isomerase
Fru(6)P → G6P
Compartment: cytosol
Where:
  Fru(6)P = beta-D-fructofuranose 6-phosphate(2-)
  G6P = alpha-D-glucose 6-phosphate(2-)

Reaction 2: Glucose-6-phosphate/phosphate transport
G6P [cytosol] → G6P [amyloplast]
Catalysed by: OsGPT [amyloplast], glucose-6-phosphate transmembrane transporter activity
Where:
  OsGPT = any of Homologues of OsGPT1, Homologues of OsGPT2
  Homologues of OsGPT1 = any of Tritim_EIv0.3_1432610, Tritim_EIv0.3_1570070
  Homologues of OsGPT2 = any of Tritim_EIv0.3_0370240, Tritim_EIv0.3_0233160

Reaction 3: Phosphoglucomutase
G6P → G1P
Compartment: cytosol
Catalysed by: Homologues of phosphoglucomutase, phosphoglucomutase activity (EC 5.4.2.2)
Where:
  G1P = alpha-D-glucose 1-phosphate(2-)
  Homologues of phosphoglucomutase = any of Tritim_EIv0.3_0693440, Tritim_EIv0.3_0831850
Follows, from another pathway: UTP--glucose-1-phosphate uridylyltransferase (in Galactose degradation II)
Followed by: step 4, step 6
Leads on, in another pathway, to: UTP--glucose-1-phosphate uridylyltransferase (in Galactose degradation II); alpha-D-glucose 6-phosphate <=> fructose-6-phosphate [cytosol] (in Cytosolic glycolysis); UTP--glucose-1-phosphate uridylyltransferase (in Sucrose biosynthesis)

Reaction 4: ADP-glucose pyrophosphorylase (AGPase)
G1P + H+ + ATP → ADP-D-glucose + PPi
Compartment: cytosol
Catalysed by: AGPase-cytosolic, glucose-1-phosphate adenylyltransferase activity (EC 2.7.7.27)
Where:
  ADP-D-glucose = ADP alpha-D-glucoside
  AGPase-cytosolic = complex of 2 Ghost homologue of AGPL2, 2 Homologues of AGPS2
  Homologues of AGPS2 = any of Tritim_EIv0.3_1432580, Tritim_EIv0.3_1570090

Reaction 5: Transport of ADP-glucose
ADP-D-glucose [cytosol] → ADP-alpha-D-glucose [amyloplast]
Where:
  ADP-alpha-D-glucose = ADP alpha-D-glucoside

Reaction 6: Glucose-1-phosphate adenylyltransferase (amyloplast)
G1P + ATP + H+ → PPi + ADP-alpha-D-glucose
Compartment: amyloplast
Catalysed by: AGPase-amyloplast-located, glucose-1-phosphate adenylyltransferase activity (EC 2.7.7.27)
Where:
  AGPase-amyloplast-located = complex of 2 Homologues of AGPS1, 2 AGPL
  Homologues of AGPS1 = any of Tritim_EIv0.3_1078620, Tritim_EIv0.3_0956460
  AGPL = any of Homologues of AGPL1, Homologues of AGPL3
  Homologues of AGPL1 = any of Tritim_EIv0.3_1014930, Tritim_EIv0.3_1144110
  Homologues of AGPL3 = any of Tritim_EIv0.3_0180630, Tritim_EIv0.3_0094330

Reaction 7: Starch synthase (amyloplast)
ADP-alpha-D-glucose + (1,4-alpha-glycosyl)n → (1,4-alpha-glycosyl)n + ADP + H+
Compartment: amyloplast
Catalysed by: soluble Starch Synthase (SSs), alpha-1,4-glucan glucosyltransferase (ADP-glucose donor) activity (EC 2.4.1.21)
Inhibitors (-): Homologues of SBDCP1
Where:
  (1,4-alpha-glycosyl)n = (1->4)-alpha-D-glucan
  soluble Starch Synthase (SSs) = any of Homologues of soluble Starch Synthase (SSIII-1), Homologues of soluble Starch Synthase (SSII-1), Homologues of soluble Starch Synthase (SSIVb/SSIV-2), Homologues of soluble Starch Synthase I (SS1), Homologues of soluble Starch Synthase (SSIIIA/SSIII-2), Homologues of soluble Starch Synthase (SSII-3/SSIIa), Homologues of soluble Starch Synthase (SSII-2/SSIIb)
  Homologues of soluble Starch Synthase (SSIII-1) = any of Tritim_EIv0.3_0422790, Tritim_EIv0.3_0289560
  Homologues of soluble Starch Synthase (SSII-1) = any of Tritim_EIv0.3_0119660, Tritim_EIv0.3_0033410
  Homologues of soluble Starch Synthase (SSIVb/SSIV-2) = any of Tritim_EIv0.3_0079180, Tritim_EIv0.3_0163520
  Homologues of soluble Starch Synthase I (SS1) = any of Tritim_EIv0.3_1529960, Tritim_EIv0.3_1394930
  Homologues of soluble Starch Synthase (SSIIIA/SSIII-2) = any of soluble Starch Synthase (SSIIIA/SSIII-2) (Tritim_EIv0.3_0023230), soluble Starch Synthase (SSIIIA/SSIII-2) (Tritim_EIv0.3_1191870)
  Homologues of soluble Starch Synthase (SSII-3/SSIIa) = any of soluble Starch Synthase (SSII-3/SSIIa) (Tritim_EIv0.3_1409340), soluble Starch Synthase (SSII-3/SSIIa) (Tritim_EIv0.3_1548040)
  Homologues of soluble Starch Synthase (SSII-2/SSIIb) = any of soluble Starch Synthase (SSII-2/SSIIb) (Tritim_EIv0.3_1338380), soluble Starch Synthase (SSII-2/SSIIb) (Tritim_EIv0.3_1230080)
  Homologues of SBDCP1 = any of Tritim_EIv0.3_0535860, Tritim_EIv0.3_0638430
Followed by: step 8

Reaction 8: Amylopectin formation is catalyzed by the starch branching enzyme (SBE), starch de-branching (DBE) enzymes/Isoamylase (ISA), and pullulanase.
(1,4-alpha-glycosyl)n → amylopectin
Compartment: amyloplast
Catalysed by: SBE and DBE enzymes, 1,4-alpha-glucan branching enzyme activity (EC 2.4.1.18)
Where:
  SBE and DBE enzymes = any of Homologues of 1,4-alpha-glucan-branching enzyme (SBE3), Homologues of 1,4-alpha-glucan-branching enzyme (OsBE1), Homologues of SBE1, Homologues of ISA1, Homologues of ISA2, Homologues of ISA3, Homologues of OsPUL
  Homologues of 1,4-alpha-glucan-branching enzyme (SBE3) = any of Tritim_EIv0.3_0391340, Tritim_EIv0.3_0259080
  Homologues of 1,4-alpha-glucan-branching enzyme (OsBE1) = any of Tritim_EIv0.3_1585640, Tritim_EIv0.3_1445320
  Homologues of SBE1 = any of SBE1 (Tritim_EIv0.3_1492080), SBE1 (Tritim_EIv0.3_1636090), SBE1 (Tritim_EIv0.3_1636080), SBE1 (Tritim_EIv0.3_1492110), SBE1 (Tritim_EIv0.3_1636100), SBE1 (Tritim_EIv0.3_1492090)
  Homologues of ISA1 = any of ISA1 (Tritim_EIv0.3_1560740), ISA1 (Tritim_EIv0.3_1422450)
  Homologues of ISA2 = any of ISA2 (Tritim_EIv0.3_0058480), ISA2 (Tritim_EIv0.3_0141210)
  Homologues of ISA3 = any of ISA3 (Tritim_EIv0.3_1092260), ISA3 (Tritim_EIv0.3_0970560)
  Homologues of OsPUL = any of Tritim_EIv0.3_1397490, Tritim_EIv0.3_1533660

Reaction 9: Amylose biosynthesis by Granule-Bound Starch Synthase (GBSS)
ADP-alpha-D-glucose + (1,4-alpha-glycosyl)n → amylose + ADP + H+
Compartment: amyloplast
Catalysed by: granule-bound Starch Synthase (GBSS), alpha-1,4-glucan glucosyltransferase (ADP-glucose donor) activity (EC 2.4.1.21)
Where:
  granule-bound Starch Synthase (GBSS) = any of Homologues of granule-bound starch synthase 1 (GBSSI, or Waxy), Homologues of granule-bound starch synthase II (GBSSII)
  Homologues of granule-bound starch synthase 1 (GBSSI, or Waxy) = any of granule-bound starch synthase 1 (GBSSI, or Waxy) (Tritim_EIv0.3_1383920), granule-bound starch synthase 1 (GBSSI, or Waxy) (Tritim_EIv0.3_1516330)
  Homologues of granule-bound starch synthase II (GBSSII) = any of Tritim_EIv0.3_0403440, Tritim_EIv0.3_0271510

Reaction 10: Phosphoglucomutase (plastid stroma)
G6P → G1P
Compartment: amyloplast
Catalysed by: Homologues of phosphoglucomutase, phosphoglucomutase activity (EC 5.4.2.2)
Follows, from another pathway: UTP--glucose-1-phosphate uridylyltransferase (in Galactose degradation II)

Reaction 11: Transport of ADP from amyloplast to cytosol
ADP [amyloplast] → ADP [cytosol]
Catalysed by: Homologues of OsBT1 [amyloplast], purine nucleotide-sugar transmembrane transporter activity
Where:
  Homologues of OsBT1 = any of Tritim_EIv0.3_1198830, Tritim_EIv0.3_1307450

Members (56): Tritim_EIv0.3_0023230, Tritim_EIv0.3_0033410, Tritim_EIv0.3_0058480, Tritim_EIv0.3_0079180, Tritim_EIv0.3_0094330, Tritim_EIv0.3_0119660, Tritim_EIv0.3_0141210, Tritim_EIv0.3_0163520, Tritim_EIv0.3_0180630, Tritim_EIv0.3_0233160, Tritim_EIv0.3_0259080, Tritim_EIv0.3_0271510, Tritim_EIv0.3_0289560, Tritim_EIv0.3_0370240, Tritim_EIv0.3_0391340, Tritim_EIv0.3_0403440, Tritim_EIv0.3_0422790, Tritim_EIv0.3_0535860, Tritim_EIv0.3_0638430, Tritim_EIv0.3_0693440, Tritim_EIv0.3_0831850, Tritim_EIv0.3_0956460, Tritim_EIv0.3_0970560, Tritim_EIv0.3_1014930, Tritim_EIv0.3_1078620, Tritim_EIv0.3_1092260, Tritim_EIv0.3_1144110, Tritim_EIv0.3_1191870, Tritim_EIv0.3_1198830, Tritim_EIv0.3_1230080, Tritim_EIv0.3_1307450, Tritim_EIv0.3_1338380, Tritim_EIv0.3_1383920, Tritim_EIv0.3_1394930, Tritim_EIv0.3_1397490, Tritim_EIv0.3_1409340, Tritim_EIv0.3_1422450, Tritim_EIv0.3_1432580, Tritim_EIv0.3_1432610, Tritim_EIv0.3_1445230, Tritim_EIv0.3_1445320, Tritim_EIv0.3_1492080, Tritim_EIv0.3_1492090, Tritim_EIv0.3_1492110, Tritim_EIv0.3_1516330, Tritim_EIv0.3_1529960, Tritim_EIv0.3_1533660, Tritim_EIv0.3_1548040, Tritim_EIv0.3_1560740, Tritim_EIv0.3_1570070, Tritim_EIv0.3_1570090, Tritim_EIv0.3_1585640, Tritim_EIv0.3_1585760, Tritim_EIv0.3_1636080, Tritim_EIv0.3_1636090, Tritim_EIv0.3_1636100